Organism: Saccharum spontaneum
Source: MapMan bin assignment (PLAZA 5.0)

Genes assigned to this bin (6):
Sspon.06G0004460-3C, Sspon.06G0004460-1A, Sspon.06G0004460-4D, Sspon.06G0004460-2P, Sspon.06G0004460-1T, Sspon.06G0004460-2B

MapMan bin: Amino acid metabolism > biosynthesis > aspartate family > aspartate-derived amino acids > isoleucine > dihydroxy-acid dehydratase
Identifier: 4.1.2.2.8.5
Parent bin: Amino acid metabolism > biosynthesis > aspartate family > aspartate-derived amino acids > isoleucine
